Organism: Pseudoprimorskyibacter insulae. Proteins placed by automatic annotation (unreviewed entries).

Sub-pathway: malonyl-CoA from acetyl-CoA
Step 1 of 1: biotin carboxylase (EC 6.3.4.14). Genes: accC_2 (PRI8871_03893, A0A2R8B1C6)
  N(6)-biotinyl-L-lysyl-[protein] + hydrogencarbonate + ATP = N(6)-carboxybiotinyl-L-lysyl-[protein] + ADP + phosphate + H(+) [RHEA:13501]
Step 1 of 1: acetyl-CoA carboxytransferase (EC 2.1.3.15). Genes: accA (PRI8871_01673, A0A2R8AUZ9), accD (PRI8871_03050, A0A2R8AYX4)
  N(6)-carboxybiotinyl-L-lysyl-[protein] + acetyl-CoA = N(6)-biotinyl-L-lysyl-[protein] + malonyl-CoA [RHEA:54728]

Pathway: malonyl-CoA biosynthesis (lipid metabolism) in Pseudoprimorskyibacter insulae.
